A KEGG organism pathway
Organism: Clostridiales bacterium FE2010 (Prokaryotes > Bacteria > Clostridia > unclassified Eubacteriales)
The steps and any description are KEGG's general ones. This genome's genes are matched to them by orthology.
Only part of this genome's gene assignments is listed here.

## Reactions
- Phosphoenolpyruvate <=> 3-Phosphonopyruvate (R00661, EC 5.4.2.9). Catalysed by phosphoenolpyruvate phosphomutase / 2-hydroxyethylphosphonate cytidylyltransferase: aepX (JS518_12300), aepX (JS518_12380).
- 3-Phosphonopyruvate => Phosphonoacetaldehyde. 3-Phosphonopyruvate <=> Phosphonoacetaldehyde + CO2 (R04053, EC 4.1.1.82). Catalysed by phosphonopyruvate decarboxylase: aepY (JS518_04520), aepY (JS518_12265).

The pathway described above: Phosphonate and phosphinate metabolism - Clostridiales bacterium FE2010
KEGG pathway cbaf00440
Class: Metabolism > Metabolism of other amino acids
